EMBL GEMs Halomonas aestuarii Hb3: genome-scale metabolic model of Halomonas aestuarii Hb3
Built automatically with CarveMe from the RefSeq genome (Machado et al. 2018, PMID 30192979).

The model has 1955 reactions, 1379 metabolites and 943 genes. Metabolites by compartment: cytosol 879, periplasm 281, extracellular space 219.
The model file names no subsystems; reactions are grouped by the subsystem or pathway that their identifiers have in BiGG, VMH, KEGG or MetaCyc, so a group may be only a fragment of its pathway.

Subsystems (reactions, genes):
- Exchange and demand reactions: 216, 0
- Glycerophospholipid metabolism: 177, 25
- Transport, Outer Membrane Porin: 154, 7
- Transport, Inner Membrane: 148, 92
- Cofactor and Prosthetic Group Biosynthesis: 138, 126
- Cell Envelope Biosynthesis: 125, 49
- Nucleotide Salvage Pathway: 89, 57
- Transport: 75, 84
- Alternate Carbon Metabolism: 75, 67
- Membrane Lipid Metabolism: 55, 26
- Inorganic Ion Transport and Metabolism: 51, 31
- Lipopolysaccharide Biosynthesis / Recycling: 37, 24
- Arginine and proline metabolism: 35, 38
- Transport, Outer Membrane: 34, 13
- Transport, extracellular: 31, 26
- Murein Recycling: 28, 19
- Oxidative Phosphorylation: 27, 48
- PHAs Metabolism: 24, 2
- Valine, leucine, and isoleucine metabolism: 21, 16
- Purine and Pyrimidine Biosynthesis: 20, 23
- Methionine Metabolism: 19, 17
- Tyrosine, Tryptophan, and Phenylalanine Metabolism: 19, 21
- Reactions with no subsystem: 17, 10
- Lysine metabolism: 16, 10
- Cysteine Metabolism: 14, 17
- Glycolysis / Gluconeogenesis: 14, 25
- Nitrogen metabolism: 12, 12
- Threonine and Lysine Metabolism: 12, 16
- Folate Metabolism: 12, 13
- Citric Acid Cycle: 11, 19
- Histidine metabolism: 11, 14
- Pentose phosphate pathway: 11, 9
- Murein Biosynthesis: 11, 8
- Glycine and Serine Metabolism: 10, 13
- Pyruvate metabolism: 9, 16
- 4 hydroxyphenylacetate catabolism: 8, 5
- Alanine and Aspartate Metabolism: 8, 9
- Aromatic Compounds Degradation, B Ketoadipate pathway: 7, 9
- Anaplerotic Reactions: 7, 9
- Carbohydrates and related molecules: 6, 3
- Glutamate metabolism: 6, 8
- Lipids: 5, 2
- Amino Acid Metabolism: 5, 5
- Amino acids and related molecules: 5, 2
- Valine, leucine and isoleucine degradation: 5, 2
- NAD Metabolism: 5, 2
- Methylglyoxal Metabolism: 4, 8
- Glyoxylate Metabolism: 4, 4
- Aromatic Acid Breakdown: 3, 5
- Fatty Acid Degradation: 3, 4
- Vitamins and Cofactor Biosynthesis: 3, 3
- Butanoate metabolism: 3, 2
- TCA cycle: 3, 6
- Redox Metabolism: 3, 2
- Sulfur metabolism: 3, 2
- Glycine, serine and threonine metabolism: 3, 3
- Nucleotides: 3, 3
- Folate biosynthesis: 3, 2
- Fatty acid activation: 3, 2
- Phosphate and sulfur: 3, 1
- Glycine, serine, alanine, and threonine metabolism: 3, 3
- Tyrosine metabolism: 2, 1
- Propanoate metabolism: 2, 5
- Glycerolipid metabolism: 2, 3
- Purine metabolism: 2, 2
- Alternate Carbon and Nitrogen source, Amines and Polyamines Metabolism: 2, 1
- Aromatic Compound degradation: 2, 1
- Aromatic Compounds Degradation, Toluene Pathway: 2, 1
- Other Amino Acid Metabolism: 2, 4
- Transport, ABC system: 2, 11
- cyanophycin metabolism: 2, 2
- Pyrimidine catabolism: 2, 1
- Riboflavin metabolism: 2, 4
- Fructose and mannose metabolism: 2, 1
- Energy Metabolism: 2, 1
- Central Metabolism: 2, 6
- Galactose metabolism: 2, 0
- Glyoxylate and dicarboxylate metabolism: 2, 7
- Glutathione metabolism: 2, 1
- Channel-type facilitator: 2, 5
- Biomass and maintenance functions: 2, 3
- Gluconeogenesis: 2, 4
- Phenylalanine metabolism: 2, 1
- Respiration: 2, 2
- Benzoate degradation: 1, 2
- Urea cycle and metabolism of amino groups: 1, 1
- Aminosugars metabolism: 1, 0
- Carbohydrate Metabolism: 1, 0
- IMP Biosynthesis: 1, 2
- beta-Alanine metabolism: 1, 0
- Cellulose Metabolism: 1, 0
- Other function: 1, 1
- Putative Transporters: 1, 1
- Pyrimidine metabolism: 1, 1
- Wood Ljungadhl Pathway: 1, 1
- Membrane bioenergetics: 1, 1
- One carbon pool by folate: 1, 1
- Membrane Metabolism: 1, 0
- Terpenoid backbone biosynthesis: 1, 2
- Starch and sucrose metabolism: 1, 1
- Nucleotide Metabolism: 1, 1
- Polyprenyl Metabolism: 1, 1
- 1 2 Propanediol Catabolism: 1, 1
- Inositol Metabolism: 1, 1
- Nicotinate and nicotinamide metabolism: 1, 1
- Other: 1, 0
- Nitrite metabolism: 1, 1
- Fatty Acid Metabolism: 1, 0
- Vitamin B6 metabolism: 1, 2
- Pyridoxine Metabolism: 1, 1
- Alternate Carbon source: 1, 0
- Cofactor Metabolism: 1, 0
- Alanine, aspartate and glutamate metabolism: 1, 1
- Oxidoreduction of electron transfer metabolites: 1, 1
- SUCC transport: 1, 1
- Cofactor and Prosthetic Group Metabolism: 1, 4
- ATP-driven transport: 1, 5
- Thiamine metabolism: 1, 1
- Tryptophan metabolism: 1, 1
- UREA CYCLE: 1, 3
- Nucleotides and nucleic acids: 1, 2

Biomass reaction Biomass reaction: 0.000215957 10-Formyltetrahydrofolate + 0.497466 L-Alanine + 0.000215957 S-Adenosyl-L-methionine + 0.286451 L-Arginine + 0.233442 L-Asparagine + 0.233442 L-Aspartate + 52.4155 ATP + 0.00504062 Calcium + 0.00504062 Chloride + 0.000557809 Coenzyme A + 9.68419e-05 Co2+ + 0.129292 CTP + 0.000686609 Cu2+ + 0.0886878 L-Cysteine + 0.0253397 DATP + 0.0261638 DCTP + 0.0261638 DGTP + 0.0253397 DTTP + 0.000215957 Flavin adenine dinucleotide oxidized + 0.00650293 Fe2+ + 0.00756142 Fe3+ + 0.254849 L-Glutamine + 0.254849 L-Glutamate + 0.59329 Glycine + 0.208303 GTP + 47.0666 H2O + 0.0917461 L-Histidine + 0.281354 L-Isoleucine + 0.189029 Potassium + 0.436303 L-Leucine + 0.332324 L-Lysine + 0.148832 L-Methionine + 0.00840103 Magnesium + 0.000215957 5,10-Methylenetetrahydrofolate + 0.000669178 Mn2+ + 9.68419e-05 Menaquinol 8 + 0.00177318 Nicotinamide adenine dinucleotide + 0.000432883 Nicotinamide adenine dinucleotide phosphate + 0.179414 L-Phenylalanine + 0.214074 L-Proline + 0.000215957 Pyridoxal 5'-phosphate + 0.000215957 Riboflavin + 0.208977 L-Serine + 0.004201 Sulfate + 0.000215957 5,6,7,8-Tetrahydrofolate + 0.000215957 Thiamine diphosphate + 0.245675 L-Threonine + 0.0550478 L-Tryptophan + 0.133541 L-Tyrosine + 0.0968419 Undecaprenyl-diphospho-N-acetylmuramoyl-(N-acetylglucosamine)-L-ala-D-glu-meso-2,6-diaminopimeloyl-D-ala-D-ala + 0.139553 UTP + 0.409798 L-Valine + 0.000330231 Zinc => 52.2462 ADP + 52.2462 H+ + 52.242 Phosphate + 0.749462 Diphosphate